One subsystem of Path2Models BMID000000142642, a genome-scale metabolic model of Methylocystis sp. (strain SC2): 1 reaction and 1 gene.
The model assigns no subsystems; reactions are grouped by the KEGG pathway of their KEGG reaction, so a group may be only a fragment of its pathway. Arrows are two-way because the pipeline did not curate directions.

reaction | equation | compartment | EC | gene rule | PMID
(1S,2R)-1-C-(indol-3-yl)glycerol 3-phosphate D-glyceraldehyde-3-phosphate-lyase | indole + D-glyceraldehyde 3-phosphate <=> (1S,2R)-1-C-(indol-3-yl)glycerol 3-phosphate(2-) | intracellular | 4.1.2.8, 4.2.1.20 | BN69_1040 | -

Subsystem: Benzoxazinoid biosynthesis